IMP biosynthesis via salvage pathway in Quiscalus mexicanus

Class: Purine metabolism. Proteins placed by automatic annotation (unreviewed entries).

Sub-pathway: IMP from hypoxanthine
Step 1 of 1: hypoxanthine phosphoribosyltransferase (EC 2.4.2.8). Genes: Prtfdc1 (QUIMEX_R01895, A0A7L2F2U4)
  IMP + diphosphate = hypoxanthine + 5-phospho-alpha-D-ribose 1-diphosphate [RHEA:17973]
Step 1 of 1: hypoxanthine phosphoribosyltransferase (EC 2.4.2.8). Genes: Hprt1_1 (QUIMEX_R10380, A0A7L2FSM5)
  IMP + diphosphate = hypoxanthine + 5-phospho-alpha-D-ribose 1-diphosphate [RHEA:17973]
  GMP + diphosphate = guanine + 5-phospho-alpha-D-ribose 1-diphosphate [RHEA:25424]

Not placed at a step:
Other members. Genes: Ampd2_0 (QUIMEX_R07648, A0A7L2EYT4), Ampd1 (QUIMEX_R06188, A0A7L2F246), Ampd3 (QUIMEX_R10343, A0A7L2FJS7)
